Proline degradation in Novisyntrophococcus fermenticellae JN500902

Genome GCF_018866245.1 (Clostridia); 1 of 2 orthologous groups present.

- AdhE, Succinate-semialdehyde dehydrogenase (COG1012; EC 1.2.1.16): KNL20_RS02465 (WP_230399074.1, 488 aa), KNL20_RS04045 (WP_230399351.1, 503 aa), KNL20_RS05715 (WP_230399651.1, 886 aa), KNL20_RS06160 (WP_230399731.1, 456 aa), KNL20_RS13045 (WP_230398167.1, 491 aa)
  (1) succinate semialdehyde + NADP(+) + H2O = succinate + NADPH + 2 H(+). (2) succinate semialdehyde + NAD(+) + H2O = succinate + NADH + 2 H(+)
Not found in this genome: PutA (COG0506)
